AMP biosynthesis via salvage pathway in Candidatus Blochmanniella vafra str. BVAF

Class: Purine metabolism. Proteins placed by automatic annotation (unreviewed entries).

Sub-pathway: AMP from ADP
Step 1 of 1: adenylate kinase (EC 2.7.4.3). Genes: adk (BVAF_305, E8Q6V6)
  AMP + ATP = 2 ADP [RHEA:12973]

Sub-pathway: AMP from adenine
Step 1 of 1: adenine phosphoribosyltransferase (EC 2.4.2.7). Genes: apt (BVAF_303, E8Q6V4)
  AMP + diphosphate = 5-phospho-alpha-D-ribose 1-diphosphate + adenine [RHEA:16609]
